Glutathione metabolism in Bordetella trematum

Class: Sulfur metabolism. Proteins placed by automatic annotation (unreviewed entries).

Member: glutathione gamma-glutamate hydrolase (EC 3.4.19.13); gamma-glutamyltransferase (EC 2.3.2.2). Genes: ywrD (SAMEA3906487_03810, A0A146ADA5), ggt_2 (SAMEA3906487_01969, A0A157PK81)
  glutathione + H2O = L-cysteinylglycine + L-glutamate [RHEA:28807]
  an S-substituted glutathione + H2O = an S-substituted L-cysteinylglycine + L-glutamate [RHEA:59468]
  an N-terminal (5-L-glutamyl)-[peptide] + an alpha-amino acid = 5-L-glutamyl amino acid + an N-terminal L-alpha-aminoacyl-[peptide] [RHEA:23904]
Member: glutathione gamma-glutamate hydrolase (EC 3.4.19.13); gamma-glutamyltransferase (EC 2.3.2.2). Genes: ggt_1 (SAMEA3906487_00415, A0A157S8N5)
  an S-substituted glutathione + H2O = an S-substituted L-cysteinylglycine + L-glutamate [RHEA:59468]
  an N-terminal (5-L-glutamyl)-[peptide] + an alpha-amino acid = 5-L-glutamyl amino acid + an N-terminal L-alpha-aminoacyl-[peptide] [RHEA:23904]
  glutathione + H2O = L-cysteinylglycine + L-glutamate [RHEA:28807]
